A KEGG organism pathway
Organism: Siminovitchia fortis (Prokaryotes > Bacteria > Bacilli > Siminovitchia)
Derived from the reference map by orthology, which does not show that the pathway is active here.

Reactions
- Malonyl-CoA + Acyl-carrier protein => Malonyl-[acyl-carrier protein]. Malonyl-CoA + Acyl-carrier protein <=> CoA + Malonyl-[acyl-carrier protein] (R01626, EC 2.3.1.39). Catalysed by [acyl-carrier-protein] S-malonyltransferase: fabD (QNH23_08200).
- Apo-[acyl-carrier protein] => Acyl-carrier protein. CoA + Apo-[acyl-carrier protein] <=> Adenosine 3',5'-bisphosphate + Acyl-carrier protein (R01625, EC 2.7.8.7). Catalysed by holo-[acyl-carrier protein] synthase: acpS (QNH23_13710).

Name of this pathway: Mycolic acid biosynthesis - Siminovitchia fortis
KEGG pathway sfor00074
Class: Metabolism > Lipid metabolism

Mycolic acids are alpha-alkyl, beta-hydroxy long-chain fatty acids, which are essential components of the cell walls of mycobacteria and related bacteria such as Nocardia and Rhodococcus. The structures of mycolic acids are composed of a meromycolic chain and an alpha-branch. Functional groups and carbon chain lengths vary depending on the genus, species and strain levels of bacteria. Corynebacteria also synthesize mycolic acids, called corynomycolic acids, which are shorter and less modified than mycobacterial mycolic acids. In mycobacteria, the biosynthetic pathway starts with de novo synthesis and elongation of fatty acids by FAS I and FAS II, respectively. FAS II products undergo further elongation, desaturation and modification to produce meromycolic acids, while carboxylation of very-long-chain acyl-CoA further elongated by FAS I yields carboxyacyl-CoA (alpha-branch). Mycolic beta-ketoester formed by condensation of the activated meromycolic chain and the carboxylated acyl chain, upon reduction, leads to the mature mycolate, TMM (trehalose monomycolate). Mycolyltransferase (Ag85) then catalyzes the transfer of a mycolate from TMM to the cell wall arabinogalactan and to other TMMs to form mAGP and TDM (trehalose dimycolate), respectively.
